Glutamine biosynthesis I

Organism: Glycine max
Source: Plant Reactome R-GMA-1119293; GO: L-glutamine biosynthetic process (GO:1901704)

Inferred computationally, by protein orthology, from the curated rice pathway; names of forms and residue numbers follow that pathway's proteins.

Part of: Amino acid biosynthesis

Steps (the source gives no order):

Step 1: Formation of L-Gln from L-Glu in cytosol
NH3 + ATP + L-Glu => ADP + L-Gln + Pi
Takes place in: cytosol
Enzyme or catalyst: Homologues of glutamate-ammonia ligase, glutamine synthetase activity (EC 6.3.1.2)
Where:
  L-Glu = L-glutamate(1-)
  L-Gln = L-glutamine zwitterion
  Homologues of glutamate-ammonia ligase = any of GLYMA_02G243900, GLYMA_15G186600, GLYMA_14G213200, LOC548082
Leads on, in another pathway, to: L-glutamine+2-oxaloglutarate+ 2 reduced ferredoxins->2 L-glutamate+2 oxidized ferredoxins (in Glutamate biosynthesis V); glutamate synthesis (NADH dependent) plastidic (in Glutamate biosynthesis IV)

Step 2: Formation of L-Gln from L-Glu in plastid
ATP + L-Glu + NH3 => ADP + L-Gln + Pi
Takes place in: plastid stroma
Enzyme or catalyst: Homologues of glutamate-ammonia ligase, glutamine synthetase activity (EC 6.3.1.2)
Leads on, in another pathway, to: Conversion of L-Gln to L-Glu catalyzed by NADH-GOGAT (in Ammonia assimilation cycle); Conversion of L-Gln to L-Glu catalyzed by Fd-GOGAT (in Ammonia assimilation cycle)

Participating genes (6): GLYMA_02G243900, GLYMA_14G213200, GLYMA_15G186600, GS-2, LOC100780873, LOC548082